Methylglyoxal degradation in Neokomagataea tanensis

Class: Secondary metabolite metabolism. Proteins placed by automatic annotation (unreviewed entries).

Sub-pathway: (R)-lactate from methylglyoxal
Step 1 of 2: lactoylglutathione lyase (EC 4.4.1.5). Genes: gloA (D5366_05945, A0A4Y6V639)
  (R)-S-lactoylglutathione = methylglyoxal + glutathione [RHEA:19069]
Step 2 of 2: hydroxyacylglutathione hydrolase (EC 3.1.2.6). Genes: gloB (D5366_01045, A0A4Y6V204)
  an S-(2-hydroxyacyl)glutathione + H2O = a 2-hydroxy carboxylate + glutathione + H(+) [RHEA:21864]
